Acetyl-CoA biosynthesis in Sphaerisporangium album

Class: Metabolic intermediate biosynthesis. Proteins placed by automatic annotation (unreviewed entries).

Sub-pathway: acetyl-CoA from acetate
Step 1 of 2: acetate kinase (EC 2.7.2.1). Genes: ackA (DQ384_09075, A0A367FP63), ackA (DQ384_06575, A0A367FR23)
  acetate + ATP = acetyl phosphate + ADP [RHEA:11352]
